AMP biosynthesis via de novo pathway in Gracilibacillus orientalis

Class: Purine metabolism. Proteins placed by automatic annotation (unreviewed entries).

Sub-pathway: AMP from IMP
Step 1 of 2: adenylosuccinate synthase (EC 6.3.4.4). Genes: purA (SAMN04487943_103380, A0A1I4K6M6)
  IMP + L-aspartate + GTP = N(6)-(1,2-dicarboxyethyl)-AMP + GDP + phosphate + 2 H(+) [RHEA:15753]
Step 2 of 2: adenylosuccinate lyase (EC 4.3.2.2). Genes: SAMN04487943_10850 (A0A1I4N9F2)
  N(6)-(1,2-dicarboxyethyl)-AMP = fumarate + AMP [RHEA:16853]
  (2S)-2-[5-amino-1-(5-phospho-beta-D-ribosyl)imidazole-4-carboxamido]succinate = 5-amino-1-(5-phospho-beta-D-ribosyl)imidazole-4-carboxamide + fumarate [RHEA:23920]
